LPS lipid A biosynthesis in Streptomyces tsukubensis

Class: Bacterial outer membrane biogenesis. Proteins placed by automatic annotation (unreviewed entries).

Member: UDP-N-acetylglucosamine diphosphorylase (EC 2.7.7.23); glucosamine-1-phosphate N-acetyltransferase (EC 2.3.1.157). Genes: glmU (B1H18_21660, A0A1V4A5U6)
  N-acetyl-alpha-D-glucosamine 1-phosphate + UTP + H(+) = UDP-N-acetyl-alpha-D-glucosamine + diphosphate [RHEA:13509]
  alpha-D-glucosamine 1-phosphate + acetyl-CoA = N-acetyl-alpha-D-glucosamine 1-phosphate + CoA + H(+) [RHEA:13725]
